Lipid A biosynthesis in Synechococcus elongatus PCC 7942 FACHB-805

Genome GCF_000012525.1 (Cyanobacteriota); 6 of 9 orthologous groups present.

- LpxA, Acyl-[acyl carrier protein]--UDP-N-acetylglucosamine O-acyltransferase (COG1043; EC 2.3.1.129): SYNPCC7942_RS04790 (WP_011377794.1, 268 aa), SYNPCC7942_RS12050 (WP_011244044.1, 264 aa)
- LpxC, UDP-3-O-acyl-N-acetylglucosamine deacetylase (COG0774; EC 3.5.1.108): SYNPCC7942_RS04780 (WP_011242925.1, 284 aa)
- LpxD, UDP-3-O-[3-hydroxymyristoyl] glucosamine N-acyltransferase (COG1044; EC 2.3.1.191): SYNPCC7942_RS07415 (WP_011242421.1, 355 aa)
- LpxB, Lipid A disaccharide synthetase (COG0763; EC 2.4.1.182): SYNPCC7942_RS04795 (WP_196794065.1, 396 aa), SYNPCC7942_RS07050 (WP_231621304.1, 411 aa)
- KdsA, 3-deoxy-D-manno-octulosonic acid (KDO) 8-phosphate synthase (COG2877; EC 2.5.1.55): SYNPCC7942_RS11635 (WP_011378390.1, 284 aa)
- KdsB, CMP-2-keto-3-deoxyoctulosonic acid synthetase (COG1212; EC 2.7.7.38): SYNPCC7942_RS11640 (WP_011244120.1, 244 aa)
Not found in this genome: LpxK (COG1663), KdtA (COG1519), LpxP (COG1560)
